Organism: Bos taurus

Inferred computationally, by protein orthology, from the curated human pathway; names of forms and residue numbers follow that pathway's proteins.

Steps in order:

Step 1. MCM4, MCM6 and MCM7 form a heterotrimer
Inputs: MCM4 + MCM7 + MCM6
Outputs: MCM4:MCM6:MCM7
Compartment: nucleoplasm
Where:
  MCM4:MCM6:MCM7 = complex of MCM4, MCM7, MCM6
References, PMID: 10884341
Next: step 2

Step 2. MCM2 binds MCM4:MCM6:MCM7 heterotrimer
Inputs: MCM2 + MCM4:MCM6:MCM7
Outputs: MCM2:MCM4:MCM6:MCM7
Compartment: nucleoplasm
Where:
  MCM2:MCM4:MCM6:MCM7 = complex of MCM2, MCM4:MCM6:MCM7
References, PMID: 10884341
Next: step 4

Step 3. MCM3 binds MCM5
Inputs: MCM5 + MCM3
Outputs: MCM3:MCM5
Compartment: nucleoplasm
Where:
  MCM3:MCM5 = complex of MCM5, MCM3
References, PMID: 10884341, 11248027
Next: step 4

Step 4. Formation of MCM2-7 complex
Inputs: MCM3:MCM5 + MCM2:MCM4:MCM6:MCM7
Outputs: MCM2-7
Compartment: nucleoplasm
Where:
  MCM2-7 = complex of MCM3:MCM5, MCM2:MCM4:MCM6:MCM7
References, PMID: 26222030, 27249176

Step 5. The geminin component of geminin:Cdt1 complexes is ubiquitinated, releasing Cdt1
Inputs: 3 Ubiquitin + CDT1:GMNN
Outputs: PolyUb-GMNN + CDT1
Compartment: nucleoplasm
Catalyst: phospho-Cdh1:phospho-APC/C complex, ubiquitin-protein transferase activity (active unit: phosphorylated anaphase promoting complex (APC/C)) (EC 6.3.2.19)
Where:
  Ubiquitin = any of UBB(1-76), UBA52(1-76), RPS27A(1-76), UBC(1-76)
  CDT1:GMNN = complex of GMNN, CDT1
  PolyUb-GMNN: with ubiquitinylated lysine
  phospho-Cdh1:phospho-APC/C complex = complex of phosphorylated anaphase promoting complex (APC/C), p-FZR1
  phosphorylated anaphase promoting complex (APC/C) = complex of ANAPC7, UBE2S, ANAPC10, UBE2E1, ANAPC5, Homologues of ANAPC11, ANAPC16, CDC23, CDC27, UBE2D1, ANAPC1, CDC26, ANAPC2, CDC16, ANAPC15, UBE2C, ANAPC4
  Homologues of ANAPC11 = any of A0A3Q1M862, ANAPC11
  p-FZR1: with phosphorylated residue
References, PMID: 17234884, 11562349, 9635433, 17485488
Next: step 6

Step 6. Ubiquitinated geminin is degraded by the proteasome
Inputs: PolyUb-GMNN
Outputs: 3 Ubiquitin
Compartment: nucleoplasm
Catalyst: 26S proteasome, endopeptidase activity
Where:
  26S proteasome = complex of 20S core particle, 19S regulatory particle
  20S core particle = complex of 2 20S CP outer ring, 2 20S CP inner ring
  20S CP outer ring = complex of PSMA1, PSMA4, PSMA2, PSMA3, PSMA5, PSMA6, PSMA7
  20S CP inner ring = complex of PSMB5, PSMB4, PSMB1(29-241), PSMB2, PSMB3, PSMB6, PSMB7(44-277)
  19S regulatory particle = complex of 19S RP lid, 19S RP base
  19S RP lid = complex of 19S RP lid particle 2, PSMD8
  19S RP lid particle 2 = complex of 19S RP Lid Module 1, 19S RP lid particle 3
  19S RP Lid Module 1 = complex of PSMD7:PSMD12:PSMD13:PSMD14, PSMD11
  PSMD7:PSMD12:PSMD13:PSMD14 = complex of PSMD13, PSMD7, PSMD14, PSMD12
  19S RP lid particle 3 = complex of PSMD3, Ghost homologue of SEM1, PSMD6
  19S RP base = complex of PSMC4:PSMC5, ADRM1, PSMC2:PSMC1:PSMD2, PSMD1, PSMC3:PSMC6
  PSMC4:PSMC5 = complex of PSMC4, PSMC5
  PSMC2:PSMC1:PSMD2 = complex of PSMC2:PSMC1, PSMD2
  PSMC2:PSMC1 = complex of PSMC1, PSMC2
  PSMC3:PSMC6 = complex of PSMC3, PSMC6
References, PMID: 17234884, 9635433

Members (sub-pathways included) (121): A0A3Q1M862, A0A3Q1MEU7, A0A3Q1N7K2, A0A452DJK3, ADRM1, ANAPC1, ANAPC10, ANAPC11, ANAPC15, ANAPC16, ANAPC2, ANAPC4, ANAPC5, ANAPC7, CDC16, CDC23, CDC26, CDC27, CDC6, CDT1, E1B7N8, E1B896, E1B975, E1BAA6, E1BDE9, E1BHL3, E1BL10, E1BL49, E1BM22, E1BPK0, F1MJU1, F1MRN2, F1N6G1, F2Z4E8, F2Z4G5, FZR1, G3MWH4, G3MXG1, G3MXG7, G3MXL0, G3MXT2, G3MYB1, G3MZR4, G3N011, G3N080, G3N0F3, G3N0L9, G3N1G0, G3N1R5, G3N3L9, G5E6I9, G5E6T5, GMNN, H2AC12, H2AC20, H2AC21, H2AC6, H2AJ, H2AZ2, H2B, H2BC13, H2BC26, H3-3A, H4C3, KPNA1, KPNA6, KPNB1, LOC107131750, LOC115945173, LOC528006, MCM2, MCM3, MCM4, MCM5, MCM6, MCM7, MCM8, ORC1, ORC2, ORC3, ORC4, ORC5, ORC6, PSMA1, PSMA2, PSMA3, PSMA4, PSMA5, PSMA6, PSMA7, PSMB1, PSMB2, PSMB3, PSMB4, PSMB5, PSMB6, PSMB7, PSMC1, PSMC2, PSMC3, PSMC4, PSMC5, PSMC6, PSMD1, PSMD11, PSMD12, PSMD13, PSMD14, PSMD2, PSMD3, PSMD6, PSMD7, PSMD8, RPS27A, UBA52, UBB, UBC, UBE2C, UBE2D1, UBE2E1, UBE2S

Name of the pathway: Assembly of the pre-replicative complex
Reactome R-BTA-68867; GO: pre-replicative complex assembly (GO:0036388)

Parent pathway: DNA Replication Pre-Initiation
Contains the pathways:
- CDC6 association with the ORC:origin complex
- Assembly of the ORC complex at the origin of replication

References, PMID: 11046155, 9288745, 9335335, 11801723, 9829972, 9927482, 9407030